Organism: Arsukibacterium tuosuense. Proteins placed by automatic annotation (unreviewed entries).

Sub-pathway: XMP from xanthine
Step 1 of 1: xanthine phosphoribosyltransferase (EC 2.4.2.22); hypoxanthine phosphoribosyltransferase (EC 2.4.2.8). Genes: gpt (SAMN06297280_2437, A0A285J2V2)
  XMP + diphosphate = xanthine + 5-phospho-alpha-D-ribose 1-diphosphate [RHEA:10800]
  IMP + diphosphate = hypoxanthine + 5-phospho-alpha-D-ribose 1-diphosphate [RHEA:17973]
  GMP + diphosphate = guanine + 5-phospho-alpha-D-ribose 1-diphosphate [RHEA:25424]

Pathway: XMP biosynthesis via salvage pathway (purine metabolism) in Arsukibacterium tuosuense.
